Organism: Gossypium hirsutum
Source: MapMan bin assignment (PLAZA 5.0)

Factor (6):
Gohir.A06G152300, Gohir.A07G199700, Gohir.A08G195300, Gohir.D06G158600, Gohir.D07G206100, Gohir.D08G212670

Kinase (7):
Gohir.D06G075700, Gohir.A06G076700, Gohir.D07G018800, Gohir.A07G019000, Gohir.D05G035500, Gohir.A05G034100, Gohir.A13G190500

Factor (4):
Gohir.A07G119300, Gohir.A09G110551, Gohir.D07G123500, Gohir.D09G107040

MapMan bin: External stimuli response > pathogen > effector-triggered immunity (ETI) network > RIN4-RPM1 immune signalling
Identifier: 26.9.2.2
Parent bin: External stimuli response > pathogen > effector-triggered immunity (ETI) network
Child terms with annotated genes: External stimuli response > pathogen > effector-triggered immunity (ETI) network > RIN4-RPM1 immune signalling > RPM1-interacting factor (RIN4) (6); External stimuli response > pathogen > effector-triggered immunity (ETI) network > RIN4-RPM1 immune signalling > RIN4-protein kinase (RIPK) (7); External stimuli response > pathogen > effector-triggered immunity (ETI) network > RIN4-RPM1 immune signalling > RIN4-regulatory factor (GCN4) (4)
